Organism: Daphnia pulex. Proteins placed by automatic annotation (unreviewed entries).

Sub-pathway: L-histidine from 5-phospho-alpha-D-ribose 1-diphosphate
Step 5 of 9: imidazole glycerol-phosphate synthase (EC 4.3.2.10); glutaminase (EC 3.5.1.2). Genes: DAPPUDRAFT_275717 (E9I5H9)
  5-[(5-phospho-1-deoxy-D-ribulos-1-ylimino)methylamino]-1-(5-phospho-beta-D-ribosyl)imidazole-4-carboxamide + L-glutamine = D-erythro-1-(imidazol-4-yl)glycerol 3-phosphate + 5-amino-1-(5-phospho-beta-D-ribosyl)imidazole-4-carboxamide + L-glutamate + H(+) [RHEA:24793]
  L-glutamine + H2O = L-glutamate + NH4(+) [RHEA:15889]
Step 6 of 9: imidazoleglycerol-phosphate dehydratase (EC 4.2.1.19). Genes: DAPPUDRAFT_275716 (E9I5H8)
  D-erythro-1-(imidazol-4-yl)glycerol 3-phosphate = 3-(imidazol-4-yl)-2-oxopropyl phosphate + H2O [RHEA:11040]

Pathway: L-histidine biosynthesis (amino-acid biosynthesis) in Daphnia pulex.
